EMBL GEMs Oceanicola granulosus HTCC2516: Histidine metabolism
Organism: Oceanicola granulosus HTCC2516
17 reactions and 19 genes.
The model file names no subsystems; reactions are grouped by the subsystem or pathway that their identifiers have in BiGG, VMH, KEGG or MetaCyc, so a group may be only a fragment of its pathway.

reaction | equation | compartment | EC | gene rule | PMID
Allantoate amidinohydrolase  reversible | Allantoate + H2O ⇌ (-)-Ureidoglycolate + Urea | cytosol | 3.5.3.4 | WP_007255501.1 | -
Phosphoribosylpyrophosphate synthetase | ATP + Alpha-D-Ribose 5-phosphate ⇌ AMP + H+ + 5-Phospho-alpha-D-ribose 1-diphosphate | cytosol | 2.7.6.1 | WP_007256719.1 | -
ATP phosphoribosyltransferase | ATP + 5-Phospho-alpha-D-ribose 1-diphosphate → Diphosphate + 1-(5-Phosphoribosyl)-ATP | cytosol | 2.4.2.17 | WP_007255287.1 | -
Phosphoribosyl-ATP pyrophosphatase | H2O + 1-(5-Phosphoribosyl)-ATP → H+ + Diphosphate + 1-(5-Phosphoribosyl)-AMP | cytosol | 3.6.1.31 | WP_007253539.1 or WP_007254479.1 | -
Phosphoribosyl-AMP cyclohydrolase | H2O + 1-(5-Phosphoribosyl)-AMP → 1-(5-Phosphoribosyl)-5-[(5-phosphoribosylamino)methylideneamino]imidazole-4-carboxamide | cytosol | 3.5.4.19 | WP_007253539.1 or WP_007254479.1 | -
1-(5-phosphoribosyl)-5-[(5-phosphoribosylamino)methylideneamino)imidazole-4-carboxamide isomerase | 1-(5-Phosphoribosyl)-5-[(5-phosphoribosylamino)methylideneamino]imidazole-4-carboxamide ⇌ 5-[(5-phospho-1-deoxyribulos-1-ylamino)methylideneamino]-1-(5-phosphoribosyl)imidazole-4-carboxamide | cytosol | 5.3.1.16 | WP_007253541.1 | -
Imidazole-glycerol-3-phosphate synthase | L-Glutamine + 5-[(5-phospho-1-deoxyribulos-1-ylamino)methylideneamino]-1-(5-phosphoribosyl)imidazole-4-carboxamide → 5-Amino-1-(5-Phospho-D-ribosyl)imidazole-4-carboxamide + D-erythro-1-(Imidazol-4-yl)glycerol 3-phosphate + L-Glutamate + H+ | cytosol | 4.1.3.- | WP_007253540.1 or (WP_007253540.1 and WP_007253543.1) | -
Imidazoleglycerol-phosphate dehydratase | D-erythro-1-(Imidazol-4-yl)glycerol 3-phosphate → H2O + 3-(Imidazol-4-yl)-2-oxopropyl phosphate | cytosol | 4.2.1.19 | WP_007253544.1 | -
Histidinol-phosphate transaminase | L-Glutamate + 3-(Imidazol-4-yl)-2-oxopropyl phosphate → 2-Oxoglutarate + L-Histidinol phosphate | cytosol | 2.6.1.9 | WP_007256341.1 | -
Histidinol-phosphatase | H2O + L-Histidinol phosphate → L-Histidinol + Phosphate | cytosol | 3.1.3.15 | WP_007254809.1 | -
Histidinol dehydrogenase | H2O + L-Histidinol + 2 NAD+ → 3 H+ + L-Histidine + 2 NADH | cytosol | 1.1.1.23 | WP_007255625.1 or WP_007256907.1 | -
Histidase r | L-Histidine → Ammonium + Urocanate | cytosol | 4.3.1.3 | WP_007255073.1 | -
Urocanase | H2O + Urocanate → 4-Imidazolone-5-propanoate | cytosol | 4.2.1.49 | WP_007255070.1 | -
Imidazolonepropionase | H2O + 4-Imidazolone-5-propanoate → H+ + N-Formimidoyl-L-glutamate | cytosol | 3.5.2.7 | WP_007255074.1 or WP_040614861.1 | -
Formimidoylglutamase | H+ + H2O + N-Formimidoyl-L-glutamate → L-Glutamate + Formamide | cytosol | 3.5.3.8 | - | -
FORGLUIH | 2 H+ + H2O + N-Formimidoyl-L-glutamate → Ammonia + N-Formyl-L-glutamate | cytosol | 3.5.3.13 | WP_007255075.1 | -
N-Formyl-L-glutamate amidohydrolase | H2O + N-Formyl-L-glutamate → Formate + L-Glutamate + 2 H+ | cytosol | 3.5.1.68 | WP_007255072.1 | -